Organism: Brassica rapa
Source: PlantRegMap
Method: promoter motif matches that lie in conserved elements or pass the FunTFBS conservation filter

Targets with a functional binding site (FunTFBS) (41):
LOC103828589, LOC103829405, LOC103829688, LOC103831375, LOC103831850, LOC103832012, LOC103834295, LOC103836234, LOC103837095, LOC103839262, LOC103841113, LOC103841930, LOC103842892, LOC103843907, LOC103843966, LOC103844936, LOC103844938, LOC103845270, LOC103849146, LOC103850273, LOC103851236, LOC103851933, LOC103851934, LOC103852232, LOC103853282,
LOC103856900, LOC103857905, LOC103859101, LOC103859176, LOC103859596, LOC103859719, LOC103861486, LOC103864824, LOC103867413, LOC103868077, LOC103868142, LOC103869961, LOC103870709, LOC103871454, LOC103874171, LOC103874324

Targets with a motif in a conserved element (244):
LOC103858033, LOC103834172, LOC103833696, LOC103858854, LOC103836491, LOC103850250, LOC103856349, LOC103840708, LOC103855391, LOC103872849, LOC103844067, LOC103831015, LOC103855919, LOC103852767, LOC103859461, LOC103866826, LOC103836222, LOC103844653, LOC103866980, LOC103866229, LOC103836612, LOC103870623, LOC103835858, LOC103862444, LOC103838237,
LOC103870980, LOC103840715, LOC103843782, LOC103854135, LOC103872589, LOC103834406, LOC103835675, LOC103842403, LOC103846452, LOC103859827, LOC103858286, LOC103845337, LOC103870646, LOC103842540, LOC103856784, LOC103846296, LOC103866231, LOC103854504, LOC103837169, LOC103872407, LOC103843449, LOC103871795, LOC103865520, LOC103850469, LOC103872098,
LOC103872583, LOC103849295, LOC103845669, LOC103855962, LOC103860519, LOC103864868, LOC103866230, LOC103874465, LOC103869569, LOC103841625, LOC103872899, LOC103845832, LOC103863913, LOC103867092, LOC103846393, LOC103830521, LOC103851200, LOC103844084, LOC103843566, LOC103854417, LOC103856076, LOC103870061, LOC103862435, LOC103857379, LOC103847241,
LOC103844025, LOC103841624, LOC103840917, LOC103864293, LOC103835186, LOC103838076, LOC103843297, LOC103851672, LOC103828388, LOC103855545, LOC103874221, LOC103862145, LOC103864308, LOC103830247, LOC103853270, LOC103844001, LOC103863493, LOC103855693, LOC103839436, LOC103867974, LOC103838199, LOC103833928, LOC103851139, LOC103872336, LOC103844951,
LOC103841975, LOC103836982, LOC103860154, LOC103849758, LOC103875259, LOC103845216, LOC103853884, LOC103871897, LOC103830211, LOC103866894, LOC103836489, LOC103858882, LOC103856670, LOC103857767, LOC103851863, LOC103869526, TRNAR-ACG, LOC103836736, LOC103858652, LOC103869669, LOC103859180, LOC103861692, LOC103871526, LOC103832409, TRNAR-CCG,
LOC103858828, LOC103837378, LOC103849551, LOC103827508, LOC103842952, LOC103845512, LOC103845143, LOC103842338, LOC103837860, LOC103852398, LOC103845768, LOC103858950, LOC103843556, LOC103831682, LOC103828125, LOC103856099, LOC103867183, LOC103844839, LOC103836027, LOC103854709, LOC103854445, LOC103873137, LOC103831104, LOC103827697, LOC103870990,
LOC103868205, LOC103866119, LOC103832435, LOC103836617, LOC103875260, LOC103866827, LOC103860322, LOC103835866, LOC103848951, LOC103869857, LOC103854066, LOC103869280, LOC103831683, LOC103863749, LOC103864136, LOC103862767, LOC103855360, LOC103859888, LOC103843649, TRNAQ-CUG, LOC103866458, LOC103861405, LOC103862248, LOC103837116, LOC103866486,
LOC103843690, LOC103848104, LOC103837394, LOC103841456, LOC103829935, LOC103837408, LOC103828086, LOC103837270, LOC103867318, LOC103850671, LOC103836871, LOC103850520, LOC103846420, LOC103845295, LOC103846373, LOC103854932, LOC103845738, LOC103846557, LOC103857924, LOC103854262, LOC103844634, LOC103865512, LOC103833166, LOC103850151, LOC103842553,
LOC103859522, LOC103850030, LOC103843322, LOC103857405, LOC103833035, LOC103869925, LOC103858871, LOC103846737, LOC103860604, LOC103856213, LOC103855914, LOC103858266, LOC103834754, LOC103832563, LOC103855617, LOC103858888, LOC103866009, LOC103855534, LOC103865248, LOC103871183, LOC103838310, LOC103842620, LOC103831753, LOC103834410, LOC103870530,
LOC103856019, LOC103854704, LOC103851359, LOC103871898, LOC103833037, LOC103840406, LOC103828892, LOC103829556, LOC103858166, LOC103860033, LOC103845426, LOC103855774, LOC103847162, LOC103837393, LOC103832824, LOC103846163, LOC103831376, LOC103858858, LOC103862250

Regulon: LOC103872791 targets
